Organism: Actinidia chinensis
Source: MapMan bin assignment (PLAZA 5.0)

Genes assigned to this bin (1):
- Actinidia07691

MapMan bin: Cytoskeleton organisation > actin and tubulin folding > Prefoldin co-chaperone complex > component PFD6
Identifier: 20.3.2.6
Parent bin: Cytoskeleton organisation > actin and tubulin folding > Prefoldin co-chaperone complex
